One subsystem of KBase model GCF_001605965.1, a genome-scale metabolic model of Pseudomonas koreensis: 13 reactions and 13 genes.
The model file names no subsystems; reactions are grouped by the subsystem or pathway that their identifiers have in BiGG, VMH, KEGG or MetaCyc, so a group may be only a fragment of its pathway.

reaction | equation | compartment | EC | gene rule | PMID
chorismate:L-glutamine aminotransferase | L-Glutamine + Chorismate <=> L-Glutamate + ADC | cytosol | 2.6.1.85 | (AYO71_RS27475 and AYO71_RS20850) or (AYO71_RS27475 and AYO71_RS20850) or AYO71_RS11735 | -
7,8-dihydropteroate:L-glutamate ligase (ADP-forming) | ATP + L-Glutamate + Dihydropteroate => ADP + Phosphate + H+ + Dihydrofolate | cytosol | 6.3.2.12, 6.3.2.17 | AYO71_RS12455 | -
Tetrahydrofolate:L-glutamate gamma-ligase (ADP-forming) | ATP + L-Glutamate + Tetrahydrofolate => ADP + Phosphate + H+ + THF-L-glutamate | cytosol | 6.3.2.17 | AYO71_RS12455 | -
4-amino-4-deoxychorismate pyruvate-lyase | ADC => Pyruvate + H+ + ABEE | cytosol | 4.1.3.38 | AYO71_RS22765 | -
2-amino-4-hydroxy-6-hydroxymethyl-7,8-dihydropteridine-diphosphate:4-aminobenzoate 2-amino-4-hydroxydihydropteridine-6-methenyltransferase | ABEE + 2-Amino-4-hydroxy-6-hydroxymethyl-7-8-dihydropteridinediphosphate => PPi + H+ + Dihydropteroate | cytosol | 2.5.1.15 | AYO71_RS06650 | -
2-amino-4-hydroxy-6-hydroxymethyl-7,8-dihydropteridine:4-aminobenzoate 2-amino-4-hydroxydihydropteridine-6-methenyltransferase | ABEE + 6-hydroxymethyl dihydropterin <=> H2O + Dihydropteroate | cytosol | 2.5.1.15 | AYO71_RS06650 | -
GTP 8,9-hydrolase | H2O + GTP => Formamidopyrimidine nucleoside triphosphate | cytosol | 3.5.4.16 | (AYO71_RS16915 and AYO71_RS11495) or AYO71_RS00305 | -
formamidopyrimidine nucleoside triphosphate amidohydrolase | H2O + Formamidopyrimidine nucleoside triphosphate <=> Formate + H+ + 2,5-Diaminopyrimidine nucleoside triphosphate | cytosol | 3.5.4.16 | (AYO71_RS16915 and AYO71_RS11495) or AYO71_RS00305 | -
2,5-Diaminopyrimidine nucleoside triphosphate mutase | 2,5-Diaminopyrimidine nucleoside triphosphate <=> 2,5-Diamino-6-(5'-triphosphoryl-3',4'-trihydroxy-2'-oxopentyl)- amino-4-oxopyrimidine | cytosol | 3.5.4.16 | (AYO71_RS16915 and AYO71_RS11495) or AYO71_RS00305 | -
2-Amino-4-hydroxy-6-(erythro-1,2,3-trihydroxypropyl) dihydropteridine triphosphate hydrolase | 2,5-Diamino-6-(5'-triphosphoryl-3',4'-trihydroxy-2'-oxopentyl)- amino-4-oxopyrimidine => H2O + 7,8-Dihydroneopterin 3'-triphosphate | cytosol | 3.5.4.16 | (AYO71_RS16915 and AYO71_RS11495) or AYO71_RS00305 | -
2-Amino-4-hydroxy-6-(erythro-1,2,3-trihydroxypropyl) dihydropteridine triphosphate phosphohydrolase (alkaline optimum) | 3 H2O + 7,8-Dihydroneopterin 3'-triphosphate => 3 Phosphate + 3 H+ + Dihydroneopterin | cytosol | 3.1.3.1 | AYO71_RS09400 | -
2-amino-4-hydroxy-6-(D-erythro-1,2,3-trihydroxypropyl)-7,8-dihydropteridine glycolaldehyde-lyase | Dihydroneopterin <=> Glycolaldehyde + 6-hydroxymethyl dihydropterin | cytosol | 4.1.2.25 | AYO71_RS27615 | -
ATP:2-amino-4-hydroxy-6-hydroxymethyl-7,8-dihydropteridine 6'-pyrophosphotransferase | ATP + 6-hydroxymethyl dihydropterin <=> AMP + H+ + 2-Amino-4-hydroxy-6-hydroxymethyl-7-8-dihydropteridinediphosphate | cytosol | 2.7.6.3 | AYO71_RS27610 and AYO71_RS25945 | -

Subsystem: Folate biosynthesis